Pathway: C5-Branched dibasic acid metabolism - Peribacillus sp. R9-11
KEGG pathway peri00660
Organism: Peribacillus sp. R9-11 (Prokaryotes > Bacteria > Bacilli > Peribacillus)
Projected from a reference pathway through KEGG orthologs, so not all of it need apply to this organism.
Class: Metabolism > Carbohydrate metabolism

Isoleucine biosynthesis, pyruvate => 2-oxobutanoate (module M00535, partly present):
Step 1: Pyruvate => (R)-2-Methylmalate. Reaction R07399. No gene is listed for this step.
Step 2: (R)-2-Methylmalate <=> 2-Methylmaleate. (R)-2-Methylmalate <=> 2-Methylmaleate + H2O (R03896, EC 4.2.1.35). Catalysed by 3-isopropylmalate/(R)-2-methylmalate dehydratase large subunit: leuC (RE409_20210), RE409_29295; 3-isopropylmalate/(R)-2-methylmalate dehydratase small subunit: leuD (RE409_20205), RE409_29300.
Step 3: 2-Methylmaleate <=> D-erythro-3-Methylmalate. 2-Methylmaleate + H2O <=> D-erythro-3-Methylmalate (R03898, EC 4.2.1.35). Catalysed by 3-isopropylmalate/(R)-2-methylmalate dehydratase large subunit: leuC, RE409_29295; 3-isopropylmalate/(R)-2-methylmalate dehydratase small subunit: leuD, RE409_29300.
Step 4: D-erythro-3-Methylmalate <=> 2-Oxobutanoate. 2-Oxobutanoate + CO2 + NADH + H+ <=> D-erythro-3-Methylmalate + NAD+ (R00994, EC 1.1.1.85). Catalysed by 3-isopropylmalate dehydrogenase: leuB (RE409_20215).

Further reactions:
- Pyruvate => (S)-2-Acetolactate. (S)-2-Acetolactate + CO2 <=> 2 Pyruvate (R00226, EC 2.2.1.6). Catalysed by acetolactate synthase I/II/III large subunit: RE409_01780, RE409_12715, RE409_13515, RE409_14245, RE409_14615, RE409_17515, ilvB (RE409_20235); acetolactate synthase I/III small subunit: ilvN (RE409_20230).
- Itaconate <=> Itaconyl-CoA. ATP + Itaconate + CoA <=> ADP + Orthophosphate + Itaconyl-CoA (R02404, EC 6.2.1.5). Catalysed by succinyl-CoA synthetase alpha subunit: sucD (RE409_08725); succinyl-CoA synthetase beta subunit: sucC (RE409_08720).
